Histidine metabolism in Demequina sediminicola NBRC 105855
Subsystem of EMBL GEMs Demequina sediminicola NBRC 105855, a genome-scale metabolic model of Demequina sediminicola NBRC 105855. It holds 10 reactions and 11 genes.
The model file names no subsystems; reactions are grouped by the subsystem or pathway that their identifiers have in BiGG, VMH, KEGG or MetaCyc, so a group may be only a fragment of its pathway.

1. Phosphoribosylpyrophosphate synthetase (PRPPS), EC 2.7.6.1
   ATP + Alpha-D-Ribose 5-phosphate <=> AMP + H+ + 5-Phospho-alpha-D-ribose 1-diphosphate  (cytosol)
   Genes: WP_062071532.1

2. ATP phosphoribosyltransferase (ATPPRT), EC 2.4.2.17
   ATP + 5-Phospho-alpha-D-ribose 1-diphosphate => Diphosphate + 1-(5-Phosphoribosyl)-ATP  (cytosol)
   Genes: WP_062073133.1

3. Phosphoribosyl-ATP pyrophosphatase (PRATPP), EC 3.6.1.31
   H2O + 1-(5-Phosphoribosyl)-ATP => H+ + Diphosphate + 1-(5-Phosphoribosyl)-AMP  (cytosol)
   Genes: WP_062073132.1

4. Phosphoribosyl-AMP cyclohydrolase (PRAMPC), EC 3.5.4.19
   H2O + 1-(5-Phosphoribosyl)-AMP => 1-(5-Phosphoribosyl)-5-[(5-phosphoribosylamino)methylideneamino]imidazole-4-carboxamide  (cytosol)
   Genes: WP_062073307.1

5. 1-(5-phosphoribosyl)-5-[(5-phosphoribosylamino)methylideneamino)imidazole-4-carboxamide isomerase (PRMICI), EC 5.3.1.16
   1-(5-Phosphoribosyl)-5-[(5-phosphoribosylamino)methylideneamino]imidazole-4-carboxamide <=> 5-[(5-phospho-1-deoxyribulos-1-ylamino)methylideneamino]-1-(5-phosphoribosyl)imidazole-4-carboxamide  (cytosol)
   Genes: WP_062072697.1

6. Imidazole-glycerol-3-phosphate synthase (IG3PS), EC 4.1.3.-
   L-Glutamine + 5-[(5-phospho-1-deoxyribulos-1-ylamino)methylideneamino]-1-(5-phosphoribosyl)imidazole-4-carboxamide => 5-Amino-1-(5-Phospho-D-ribosyl)imidazole-4-carboxamide + D-erythro-1-(Imidazol-4-yl)glycerol 3-phosphate + L-Glutamate + H+  (cytosol)
   Genes: WP_062073313.1

7. Imidazoleglycerol-phosphate dehydratase (IGPDH), EC 4.2.1.19
   D-erythro-1-(Imidazol-4-yl)glycerol 3-phosphate => H2O + 3-(Imidazol-4-yl)-2-oxopropyl phosphate  (cytosol)
   Genes: WP_062072706.1

8. Histidinol-phosphate transaminase (HSTPT), EC 2.6.1.9
   L-Glutamate + 3-(Imidazol-4-yl)-2-oxopropyl phosphate => 2-Oxoglutarate + L-Histidinol phosphate  (cytosol)
   Genes: WP_062070424.1 or WP_062072708.1

9. Histidinol-phosphatase (HISTP), EC 3.1.3.15
   H2O + L-Histidinol phosphate => L-Histidinol + Phosphate  (cytosol)
   Genes: WP_062071690.1

10. Histidinol dehydrogenase (HISTD), EC 1.1.1.23
   H2O + L-Histidinol + 2 NAD+ => 3 H+ + L-Histidine + 2 NADH  (cytosol)
   Genes: WP_062072710.1